# Bacterial chemotaxis - Azospira oryzae
KEGG pathway dsu02030
Organism: Azospira oryzae (Prokaryotes > Bacteria > Betaproteobacteria > Azospira)
The steps and any description are KEGG's general ones. This genome's genes are matched to them by orthology.
Class: Cellular Processes > Cell motility

Chemotaxis is the process by which cells sense chemical gradients in their environment and then move towards more favorable conditions. In chemotaxis, events at the receptors control autophosphorylation of the CheA histidine kinase, and the phosphohistidine is the substrate for the response regulator CheY, which catalyzes the transfer of the phosphoryl group to a conserved aspartate. The resulting CheY-P can interact with the switch mechanism in the motor. This interaction causes a change in behavior, such as in direction or speed of rotation of flagella.

## Interactions and regulation (reference wiring, genes placed by orthology)
- Key: -> activation, -| inhibition, => induced expression, =| repressed expression, --- binding, -+- dissociation, ..> indirect effect, -/- lost interaction, ... state change.
- Dsui_1437 [cheA] group (Dsui_1437 [cheA], Dsui_1708 [cheA], Dsui_1721 [cheA], Dsui_3474 [cheA]) -> Dsui_1440 [cheY] group (Dsui_1440 [cheY], Dsui_1261 [cheY], Dsui_2485 [cheY], Dsui_1707 [cheY], Dsui_1719 [cheY], Dsui_3472 [cheY], Dsui_3124 [cheY], Dsui_1205 [cheY]); Dsui_1432 [cheB]/Dsui_1713 [cheB]; Dsui_1717 [cheV]/Dsui_1718 [cheV] (phosphorylation)
- Dsui_1432 [cheB]/Dsui_1713 [cheB] -> Dsui_1881 [mcp] group (Dsui_1881 [mcp], Dsui_0428 [mcp], Dsui_0089 [mcp], Dsui_0096 [mcp], Dsui_0117 [mcp], Dsui_0307 [mcp], Dsui_0966 [mcp], Dsui_1116 [mcp], Dsui_1123 [mcp], Dsui_1436 [mcp], Dsui_1439 [mcp], Dsui_1372 [mcp], Dsui_2856 [mcp], Dsui_2879 [mcp], Dsui_1706 [mcp], Dsui_1710 [mcp], Dsui_1716 [mcp], Dsui_2096 [mcp], Dsui_2519 [mcp], Dsui_2156 [mcp], Dsui_2159 [mcp], Dsui_3439 [mcp], Dsui_1860 [mcp], Dsui_3078 [mcp], Dsui_3471 [mcp], Dsui_3475 [mcp], Dsui_2745 [mcp], Dsui_3237 [mcp], Dsui_0997 [mcp]); Dsui_3238 [aer]/Dsui_2989 [aer] (demethylation, inhibition)
- Dsui_3238 [aer]/Dsui_2989 [aer] -> the complex of Dsui_1435 [cheW]/Dsui_1709 [cheW]/Dsui_3476 [cheW] + Dsui_1437 [cheA] group
- Dsui_1881 [mcp] group -> the complex of Dsui_1435 [cheW]/Dsui_1709 [cheW]/Dsui_3476 [cheW] + Dsui_1437 [cheA] group
- Dsui_1440 [cheY] group ..> the complex of Dsui_1748 [fliN] + Dsui_1749 [fliM] + Dsui_1755 [fliG]
- Dsui_1440 [cheY] group -+- Dsui_1431 [cheC]
- Dsui_1431 [cheC] --- Dsui_1433 [cheD]/Dsui_1712 [cheD]/Dsui_2296 [cheD]
- Dsui_1433 [cheD]/Dsui_1712 [cheD]/Dsui_2296 [cheD] -> Dsui_1881 [mcp] group; Dsui_3238 [aer]/Dsui_2989 [aer]
- the complex of Dsui_1748 [fliN] + Dsui_1749 [fliM] + Dsui_1755 [fliG] ..> the complex of Dsui_1704 [motA]/Dsui_1727 [motA] + Dsui_1705 [motB]/Dsui_1728 [motB]
- Dsui_1434 [cheR]/Dsui_1711 [cheR] -> Dsui_1881 [mcp] group; Dsui_3238 [aer]/Dsui_2989 [aer] (methylation, inhibition)
- Dsui_0952 [cheZ]/Dsui_1720 [cheZ] -| Dsui_1440 [cheY] group (dephosphorylation)
- Dsui_1748 [fliN] -| Dsui_1440 [cheY] group (dephosphorylation)

## Genes
- Dsui_1881: methyl-accepting chemotaxis protein [K03406]
- Dsui_0428: methyl-accepting chemotaxis protein [K03406]
- Dsui_0089: methyl-accepting chemotaxis protein [K03406]
- Dsui_0096: methyl-accepting chemotaxis protein [K03406]
- Dsui_0117: methyl-accepting chemotaxis protein [K03406]
- Dsui_0307: methyl-accepting chemotaxis protein [K03406]
- Dsui_0966: methyl-accepting chemotaxis protein [K03406]
- Dsui_1116: methyl-accepting chemotaxis protein [K03406]
- Dsui_1123: methyl-accepting chemotaxis protein [K03406]
- Dsui_1436: methyl-accepting chemotaxis protein [K03406]
- Dsui_1439: methyl-accepting chemotaxis protein [K03406]
- Dsui_1372: methyl-accepting chemotaxis protein [K03406]
- Dsui_2856: methyl-accepting chemotaxis protein [K03406]
- Dsui_2879: methyl-accepting chemotaxis protein [K03406]
- Dsui_1706: methyl-accepting chemotaxis protein [K03406]
- Dsui_1710: PAS domain S-box [K03406]
- Dsui_1716: methyl-accepting chemotaxis protein [K03406]
- Dsui_2096: methyl-accepting chemotaxis protein [K03406]
- Dsui_2519: methyl-accepting chemotaxis protein [K03406]
- Dsui_2156: methyl-accepting chemotaxis protein [K03406]
- Dsui_2159: methyl-accepting chemotaxis protein [K03406]
- Dsui_3439: methyl-accepting chemotaxis protein [K03406]
- Dsui_1860: methyl-accepting chemotaxis protein [K03406]
- Dsui_3078: methyl-accepting chemotaxis protein [K03406]
- Dsui_3471: methyl-accepting chemotaxis protein [K03406]
- Dsui_3475: methyl-accepting chemotaxis protein [K03406]
- Dsui_2745: methyl-accepting chemotaxis protein [K03406]
- Dsui_3237: methyl-accepting chemotaxis protein [K03406]
- Dsui_0997: methyl-accepting chemotaxis protein [K03406]
- Dsui_3238: PAS domain S-box [K03776]
- Dsui_2989: PAS domain S-box [K03776]
- Dsui_1437: chemotaxis protein histidine kinase-like protein [K03407; EC 2.7.13.3]
- Dsui_1708: chemotaxis protein histidine kinase-like protein [K03407; EC 2.7.13.3]
- Dsui_1721: chemotaxis protein histidine kinase-like protein [K03407; EC 2.7.13.3]
- Dsui_3474: chemotaxis protein histidine kinase-like protein [K03407; EC 2.7.13.3]
- Dsui_1435: chemotaxis signal transduction protein [K03408]
- Dsui_1709: chemotaxis signal transduction protein [K03408]
- Dsui_3476: chemotaxis signal transduction protein [K03408]
- Dsui_1440: response regulator with CheY-like receiver domain and winged-helix DNA-binding domain [K03413]
- Dsui_1261: response regulator containing a CheY-like receiver domain and a GGDEF domain [K03413]
- Dsui_2485: response regulator containing CheY-like receiver domain and AraC-type DNA-binding domain [K03413]
- Dsui_1707: response regulator with CheY-like receiver domain and winged-helix DNA-binding domain [K03413]
- Dsui_1719: response regulator with CheY-like receiver, AAA-type ATPase, and DNA-binding domains [K03413]
- Dsui_3472: response regulator with CheY-like receiver, AAA-type ATPase, and DNA-binding domains [K03413]
- Dsui_3124: response regulator with CheY-like receiver, AAA-type ATPase, and DNA-binding domains [K03413]
- Dsui_1205: response regulator containing a CheY-like receiver domain and an HTH DNA-binding domain [K03413]
- Dsui_1431: chemotaxis protein CheC, inhibitor of MCP methylation [K03410]
- Dsui_0952: chemotaxis protein [K03414]
- Dsui_1720: chemotaxis protein [K03414]
- Dsui_1432: chemotaxis response regulator containing a CheY-like receiver domain and a methylesterase domain [K03412; EC 3.1.1.61, 3.5.1.44]
- Dsui_1713: chemotaxis response regulator containing a CheY-like receiver domain and a methylesterase domain [K03412; EC 3.1.1.61, 3.5.1.44]
- Dsui_1717: chemotaxis signal transduction protein [K03415]
- Dsui_1718: chemotaxis signal transduction protein [K03415]
- Dsui_1433: chemotaxis protein [K03411; EC 3.5.1.44]
- Dsui_1712: chemotaxis protein [K03411; EC 3.5.1.44]
- Dsui_2296: chemotaxis protein [K03411; EC 3.5.1.44]
- Dsui_1434: methylase of chemotaxis methyl-accepting protein [K00575; EC 2.1.1.80]
- Dsui_1711: methylase of chemotaxis methyl-accepting protein [K00575; EC 2.1.1.80]
- Dsui_1755: flagellar motor switch protein FliG [K02410]
- Dsui_1749: flagellar motor switch protein FliM [K02416]
- Dsui_1748: flagellar motor switch protein FliN [K02417]
- Dsui_1704: flagellar motor stator protein MotA [K02556]
- Dsui_1727: flagellar motor component [K02556]
- Dsui_1705: flagellar motor protein [K02557]
- Dsui_1728: flagellar motor protein [K02557]
